Phospholipid metabolism in Salipaludibacillus keqinensis

Class: Lipid metabolism. Proteins placed by automatic annotation (unreviewed entries).

Member: acyl phosphate:glycerol-3-phosphate acyltransferase (EC 2.3.1.275). Genes: plsY (CR194_02895, A0A323TY85)
  an acyl phosphate + sn-glycerol 3-phosphate = a 1-acyl-sn-glycero-3-phosphate + phosphate [RHEA:34075]
Member: phosphate acyltransferase (EC 2.3.1.274). Genes: plsX (CR194_08270, A0A323TUQ2)
  a fatty acyl-[ACP] + phosphate = an acyl phosphate + holo-[ACP] [RHEA:42292]
